# Glycosaminoglycan biosynthesis - keratan sulfate - Stegodyphus dumicola
KEGG pathway sdm00533
Organism: Stegodyphus dumicola (Eukaryotes > Animals > other Arthropods > Chelicerates)
Genes are placed on KEGG's reference pathway by orthology. The organism may not use every step.
Class: Metabolism > Glycan biosynthesis and metabolism

[Genes]
* 118199442: alpha-(1,6)-fucosyltransferase-like [K00717; EC 2.4.1.68]
* FucT6 (118199609): alpha-(1,6)-fucosyltransferase-like [K00717; EC 2.4.1.68]
* 118200168: beta-1,4-N-acetylgalactosaminyltransferase bre-4-like [K07968; EC 2.4.1.90, 2.4.1.38, 2.4.1.-]
* 118198852: beta-1,4-N-acetylgalactosaminyltransferase bre-4-like [K07968; EC 2.4.1.90, 2.4.1.38, 2.4.1.-]
